Valine, leucine, and isoleucine metabolism in Rhodoblastus acidophilus DSM 137
Subsystem of EMBL GEMs Rhodoblastus acidophilus DSM 137, a genome-scale metabolic model of Rhodoblastus acidophilus DSM 137. It holds 17 reactions and 13 genes.
The model file names no subsystems; reactions are grouped by the subsystem or pathway that their identifiers have in BiGG, VMH, KEGG or MetaCyc, so a group may be only a fragment of its pathway.

- H2O + (S)-3-Hydroxyisobutyryl-CoA -> CoA + H+ + 3-Hydroxy-2-methylpropanoate in the cytosol. 3-hydroxyisobutyryl-CoA hydrolase (EC 3.1.2.4), no gene assigned.
- NAD+ + 3-Hydroxy-2-methylpropanoate -> H+ + NADH + (S)-Methylmalonate semialdehyde in the cytosol. 3-hydroxyisobutyrate dehydrogenase (EC 1.1.1.35), encoded by WP_088520039.1.
- 2-Oxobutanoate + H+ + Pyruvate -> (S)-2-Aceto-2-hydroxybutanoate + CO2 in the cytosol. 2-aceto-2-hydroxybutanoate synthase (EC 2.2.1.6), encoded by WP_088519301.1 and WP_088519302.1.
- (S)-2-Aceto-2-hydroxybutanoate + H+ + NADPH <-> (R)-2,3-Dihydroxy-3-methylpentanoate + NADP+ in the cytosol. Ketol-acid reductoisomerase (2-Acetolactate) (EC 1.1.1.86), encoded by WP_088521665.1.
- (R)-2,3-Dihydroxy-3-methylpentanoate -> (S)-3-Methyl-2-oxopentanoate + H2O in the cytosol. Dihydroxy-acid dehydratase (2,3-dihydroxy-3-methylpentanoate) (EC 4.2.1.9), encoded by WP_088520270.1 or WP_088521532.1.
- 2-Oxoglutarate + L-Isoleucine <-> (S)-3-Methyl-2-oxopentanoate + L-Glutamate in the cytosol. Isoleucine transaminase (EC 2.6.1.42), encoded by WP_088522049.1.
- 4-Methyl-2-oxopentanoate + L-Glutamate -> 2-Oxoglutarate + L-Leucine in the cytosol. Leucine transaminase (irreversible) (EC 2.6.1.67), encoded by WP_088522049.1.
- 2-Oxoglutarate + L-Valine <-> 3-Methyl-2-oxobutanoate + L-Glutamate in the cytosol. Valine transaminase (EC 2.6.1.6), encoded by WP_088522049.1.
- 3-Methyl-2-oxobutanoate + Acetyl-CoA + H2O -> 3-Carboxy-3-hydroxy-4-methylpentanoate + CoA + H+ in the cytosol. 2-isopropylmalate synthase (EC 2.3.3.13), encoded by WP_088519304.1 or WP_088521531.1.
- 2-Isopropylmaleate + H2O <-> 3-Carboxy-3-hydroxy-4-methylpentanoate in the cytosol. 2-isopropylmalate hydratase (EC 4.2.1.33), encoded by WP_088520973.1 or (WP_088520973.1 and WP_088520976.1).
- H+ + 2 Pyruvate -> (S)-2-Acetolactate + CO2 in the cytosol. Acetolactate synthase (EC 2.2.1.6), encoded by WP_088519301.1 and WP_088519302.1.
- (R)-2,3-Dihydroxy-3-methylbutanoate + NADP+ <-> (S)-2-Acetolactate + H+ + NADPH in the cytosol. Ketol-acid reductoisomerase (2,3-dihydroxy-3-methylbutanoate) (EC 1.1.1.86), encoded by WP_088521665.1.
- O2 + 2 Isobutyryl-CoA -> 2 H2O + 2 2-Methylprop-2-enoyl-CoA in the cytosol. Acyl CoA dehydrogenase  isobutyryl CoA (EC 1.3.99.2), encoded by WP_088521641.1.
- (R)-2,3-Dihydroxy-3-methylbutanoate -> 3-Methyl-2-oxobutanoate + H2O in the cytosol. Dihydroxy-acid dehydratase (2,3-dihydroxy-3-methylbutanoate) (EC 4.2.1.9), encoded by WP_088520270.1 or WP_088521532.1.
- 3-Carboxy-2-hydroxy-4-methylpentanoate + NAD+ -> 3-Carboxy-4-methyl-2-oxopentanoate + H+ + NADH in the cytosol. 3-isopropylmalate dehydrogenase (EC 1.1.1.85), encoded by WP_088521020.1.
- 3-Carboxy-4-methyl-2-oxopentanoate + H+ -> 4-Methyl-2-oxopentanoate + CO2 in the cytosol. 2-Oxo-4-methyl-3-carboxypentanoate decarboxylation (EC 1.1.1.85), spontaneous (no gene).
- 3-Carboxy-2-hydroxy-4-methylpentanoate <-> 2-Isopropylmaleate + H2O in the cytosol. 3-isopropylmalate dehydratase (EC 4.2.1.33), encoded by WP_088520973.1 or (WP_088520973.1 and WP_088520976.1).